phaeogem Pylaiella littoralis: ascorbate recycling (cytosolic)
Organism: Pylaiella littoralis
4 reactions and 7 genes.

- 2 monodehydroascorbate radical + NADH -> H+ + 2 L-ascorbate + NAD+ in the cytosol. NADH:monodehydroascorbate oxidoreductase, encoded by (P_littoralis_Contig1003_7_1) or (P_littoralis_Contig226_32_2) or (P_littoralis_Contig226_32_2 and P_littoralis_Contig1003_7_1).
- an oxidized electron carrier + 2 L-ascorbate + 2 H+ -> a reduced two electron carrier + 2 monodehydroascorbate radical in the cytosol. ascorbate oxidase, no gene assigned.
- 2 monodehydroascorbate radical -> L-ascorbate + dehydroascorbate + 2 H+ in the cytosol. rxn02280, no gene assigned.
- dehydroascorbate + 2 glutathione -> L-ascorbate + glutathione disulfide in the cytosol. Glutathione:dehydroascorbate oxidoreductase, encoded by (P_littoralis_Contig192_22_2) or (P_littoralis_Contig464_44_6) or (P_littoralis_Contig132_78_1) or (P_littoralis_Contig151_45_1) or (P_littoralis_Contig2_151_1).